Dimethylallyl diphosphate biosynthesis in Sphingobium scionense

Class: Isoprenoid biosynthesis. Proteins placed by automatic annotation (unreviewed entries).

Sub-pathway: dimethylallyl diphosphate from (2E)-4-hydroxy-3-methylbutenyl diphosphate
Step 1 of 1: 4-hydroxy-3-methylbut-2-enyl diphosphate reductase (EC 1.17.7.4). Genes: ispH (GGQ90_001715, A0A7W6LRC2)
  dimethylallyl diphosphate + 2 oxidized [2Fe-2S]-[ferredoxin] + H2O = (2E)-4-hydroxy-3-methylbut-2-enyl diphosphate + 2 reduced [2Fe-2S]-[ferredoxin] + 2 H(+) [RHEA:24825]
  isopentenyl diphosphate + 2 oxidized [2Fe-2S]-[ferredoxin] + H2O = (2E)-4-hydroxy-3-methylbut-2-enyl diphosphate + 2 reduced [2Fe-2S]-[ferredoxin] + 2 H(+) [RHEA:24488]
